EMBL GEMs Gluconacetobacter diazotrophicus PA1 5: Other Amino Acid Metabolism
Organism: Gluconacetobacter diazotrophicus PA1 5
3 reactions and 3 genes.
The model file names no subsystems; reactions are grouped by the subsystem or pathway that their identifiers have in BiGG, VMH, KEGG or MetaCyc, so a group may be only a fragment of its pathway.

- Choline + NAD+ → Betaine aldehyde + H+ + NADH in the cytosol. Choline dehydrogenase (EC 1.1.1.1), encoded by GDIA_RS11210.
- D-Alanine + H2O + O2 → Hydrogen peroxide + Ammonium + Pyruvate in the cytosol. D amino acid oxidase (EC 1.4.3.3), encoded by GDIA_RS07725.
- L-Alanine + Reduced glutathione → Cys-Gly + 5 L Glutamyl L alanine in the cytosol. G glutamyltransferase (EC 2.3.2.2), encoded by WP_012554661.1.